Organism: Geothermobacter ehrlichii. Proteins placed by automatic annotation (unreviewed entries).

Other members. Genes: EDC39_1206 (A0A5D3WIX1), EDC39_106192 (A0A5D3WKY0)

Pathway: succinyl-CoA degradation (ketone metabolism) in Geothermobacter ehrlichii.
